Organism: Marivibrio halodurans. Proteins placed by automatic annotation (unreviewed entries).

Member: apolipoprotein N-acyltransferase (EC 2.3.1.269). Genes: lnt (KAJ83_14445, A0A8J7SPA2)
  N-terminal S-1,2-diacyl-sn-glyceryl-L-cysteinyl-[lipoprotein] + a glycerophospholipid = N-acyl-S-1,2-diacyl-sn-glyceryl-L-cysteinyl-[lipoprotein] + a 2-acyl-sn-glycero-3-phospholipid + H(+) [RHEA:48228]

Pathway: lipoprotein biosynthesis (N-acyl transfer) (protein modification) in Marivibrio halodurans.
